# Methane metabolism - Natranaeroarchaeum sulfidigenes
KEGG pathway hara00680
Organism: Natranaeroarchaeum sulfidigenes (Prokaryotes > Archaea > Methanobacteriota > Natranaeroarchaeum)
Projected from a reference pathway through KEGG orthologs, so not all of it need apply to this organism.
Class: Metabolism > Energy metabolism

## F420 biosynthesis, archaea (module M00378, complete in this genome)
Step 1: 5-Amino-6-(1-D-ribitylamino)uracil => 5-Amino-5-(4-hydroxybenzyl)-6-(D-ribitylimino)-5,6-dihydrouracil. 5-Amino-6-(1-D-ribitylamino)uracil + L-Tyrosine + S-Adenosyl-L-methionine <=> 5-Amino-5-(4-hydroxybenzyl)-6-(D-ribitylimino)-5,6-dihydrouracil + Iminoglycine + L-Methionine + 5'-Deoxyadenosine (R12161, EC 2.5.1.147). Catalysed by 5-amino-6-(D-ribitylamino)uracil---L-tyrosine 4-hydroxyphenyl transferase: thiH2 (AArcS_2531).
Step 2: 5-Amino-5-(4-hydroxybenzyl)-6-(D-ribitylimino)-5,6-dihydrouracil => 7,8-Didemethyl-8-hydroxy-5-deazariboflavin. 5-Amino-5-(4-hydroxybenzyl)-6-(D-ribitylimino)-5,6-dihydrouracil + S-Adenosyl-L-methionine <=> 7,8-Didemethyl-8-hydroxy-5-deazariboflavin + Ammonia + L-Methionine + 5'-Deoxyadenosine (R12162, EC 4.3.1.32). Catalysed by 7,8-didemethyl-8-hydroxy-5-deazariboflavin synthase: thiH (AArcS_2530).
Step 3: New starting compound: (2S)-2-Phospholactate => (2S)-Lactyl-2-diphospho-5'-guanosine. (2S)-2-Phospholactate + GTP <=> (2S)-Lactyl-2-diphospho-5'-guanosine + Diphosphate (R09397, EC 2.7.7.68). Catalysed by 2-phospho-L-lactate/phosphoenolpyruvate guanylyltransferase: AArcS_2544.
Step 4: (2S)-Lactyl-2-diphospho-5'-guanosine + 7,8-Didemethyl-8-hydroxy-5-deazariboflavin => Coenzyme F420-0. 7,8-Didemethyl-8-hydroxy-5-deazariboflavin + (2S)-Lactyl-2-diphospho-5'-guanosine <=> Coenzyme F420-0 + GMP (R09398, EC 2.7.8.28). Catalysed by LPPG:FO 2-phospho-L-lactate transferase: cofD (AArcS_1459).
Step 5: Coenzyme F420-0 => Coenzyme F420-1. Coenzyme F420-0 + GTP + L-Glutamate <=> Coenzyme F420-1 + GDP + Orthophosphate (R09399, EC 6.3.2.31). Catalysed by coenzyme F420-0:L-glutamate ligase / coenzyme F420-1:gamma-L-glutamate ligase: cofE (AArcS_2337).
Step 6: Coenzyme F420-1 => Coenzyme F420. Coenzyme F420-1 + GTP + L-Glutamate <=> Coenzyme F420 + GDP + Orthophosphate (R09400, EC 6.3.2.34). Catalysed by coenzyme F420-0:L-glutamate ligase / coenzyme F420-1:gamma-L-glutamate ligase: cofE.

## Formaldehyde assimilation, serine pathway (module M00346, partly present)
Step 1: Glycine => L-Serine. 5,10-Methylenetetrahydrofolate + Glycine + H2O <=> Tetrahydrofolate + L-Serine (R00945, EC 2.1.2.1). Catalysed by glycine hydroxymethyltransferase: glyA (AArcS_1253).
Step 2: L-Serine => Hydroxypyruvate. Reaction R00588. No gene is listed for this step.
Step 3: Hydroxypyruvate => D-Glycerate. Reaction R01388. No gene is listed for this step.
Step 4: D-Glycerate => 2-Phospho-D-glycerate. D-Glycerate + ATP <=> 2-Phospho-D-glycerate + ADP (R08572, EC 2.7.1.165). Catalysed by glycerate 2-kinase: gckA (AArcS_3098).
Step 5: 2-Phospho-D-glycerate <=> Phosphoenolpyruvate. 2-Phospho-D-glycerate <=> Phosphoenolpyruvate + H2O (R00658, EC 4.2.1.11). Catalysed by enolase 1/2/3: eno (AArcS_0674).
Step 6: Phosphoenolpyruvate => Oxaloacetate. Orthophosphate + Oxaloacetate <=> H2O + Phosphoenolpyruvate + CO2 (R00345, EC 4.1.1.31). Catalysed by phosphoenolpyruvate carboxylase: ppc (AArcS_0273).
Step 7: Oxaloacetate => (S)-Malate. (S)-Malate + NAD+ <=> Oxaloacetate + NADH + H+ (R00342, EC 1.1.1.37). Catalysed by malate dehydrogenase: mdh (AArcS_0140).
Step 8: (S)-Malate => L-Malyl-CoA. Reaction R01256. No gene is listed for this step.
Step 9: L-Malyl-CoA => Glyoxylate. Reaction R00473. No gene is listed for this step.
Step 10: Glyoxylate => Glycine. Reaction R00588. No gene is listed for this step.

## Serine biosynthesis, glycerate-3P => serine (module M00020, partly present)
Step 1: 3-Phospho-D-glycerate => 3-Phosphonooxypyruvate. 3-Phospho-D-glycerate + NAD+ <=> 3-Phosphonooxypyruvate + NADH + H+ (R01513, EC 1.1.1.95). Catalysed by D-3-phosphoglycerate dehydrogenase / 2-oxoglutarate reductase: serA (AArcS_0590), serA3 (AArcS_2190), serA4 (AArcS_3076), serA5 (AArcS_3110).
Step 2: 3-Phosphonooxypyruvate => O-Phospho-L-serine. Reaction R04173. No gene is listed for this step.
Step 3: O-Phospho-L-serine => L-Serine. O-Phospho-L-serine + H2O <=> L-Serine + Orthophosphate (R00582, EC 3.1.3.3). Catalysed by phosphoserine phosphatase: serB (AArcS_3111).

## Formaldehyde assimilation, xylulose monophosphate pathway (module M00344, partly present)
Step 1: Formaldehyde => Glycerone. Reaction R01440. No gene is listed for this step.
Step 2: Glycerone => Glycerone phosphate. Reaction R01011. No gene is listed for this step.
Step 3: Glycerone phosphate <=> D-Fructose 1,6-bisphosphate. D-Fructose 1,6-bisphosphate <=> Glycerone phosphate + D-Glyceraldehyde 3-phosphate (R01068, EC 4.1.2.13). Catalysed by fructose-bisphosphate aldolase, class II: fba (AArcS_0062); fructose-bisphosphate aldolase / 2-amino-3,7-dideoxy-D-threo-hept-6-ulosonate synthase: AArcS_2621.
Step 4: D-Fructose 1,6-bisphosphate => D-Fructose 6-phosphate. D-Fructose 1,6-bisphosphate + H2O <=> D-Fructose 6-phosphate + Orthophosphate (R00762, EC 3.1.3.11). Catalysed by fructose-1,6-bisphosphatase I: fbp (AArcS_0553), fbp2 (AArcS_0624).

## Further reactions
5-Formyl-5,6,7,8-tetrahydromethanopterin <=> 5,10-Methenyltetrahydromethanopterin. 5,10-Methenyltetrahydromethanopterin + H2O <=> 5-Formyl-5,6,7,8-tetrahydromethanopterin + H+ (R03464, EC 3.5.4.27). Catalysed by methenyltetrahydromethanopterin cyclohydrolase: mch2 (AArcS_1105).
5,10-Methylenetetrahydromethanopterin => 5-Methyl-5,6,7,8-tetrahydromethanopterin. 5,10-Methylenetetrahydromethanopterin + Reduced coenzyme F420 <=> 5-Methyl-5,6,7,8-tetrahydromethanopterin + Coenzyme F420 (R04464, EC 1.5.98.2). Catalysed by 5,10-methylenetetrahydromethanopterin reductase: AArcS_2336.
Coenzyme M 7-mercaptoheptanoylthreonine-phosphate heterodisulfide => Coenzyme B + Coenzyme M. Coenzyme B + Coenzyme M + 2 Reduced ferredoxin + 2 CO2 + 2 H+ <=> Coenzyme M 7-mercaptoheptanoylthreonine-phosphate heterodisulfide + 2 Oxidized ferredoxin + 2 Formate (R11944, EC 1.8.98.6). Catalysed by formate dehydrogenase (coenzyme F420) alpha subunit: yjgC (AArcS_1771).
Acetate <=> Acetyl-CoA. ATP + Acetate + CoA <=> AMP + Diphosphate + Acetyl-CoA (R00235, EC 6.2.1.1). Catalysed by acetyl-CoA synthetase: acs (AArcS_0921), acs2 (AArcS_1047).
L-Tyrosine => Tyramine. L-Tyrosine <=> Tyramine + CO2 (R00736, EC 4.1.1.25). Catalysed by tyrosine decarboxylase / aspartate 1-decarboxylase: mfnA (AArcS_2636).
(2R)-3-Sulfolactate => 3-Sulfopyruvate. (2R)-3-Sulfolactate + NAD+ <=> 3-Sulfopyruvate + NADH + H+ (R07136, EC 1.1.1.37). Catalysed by malate dehydrogenase: mdh.
D-Ribulose 5-phosphate + Formaldehyde <=> D-arabino-Hex-3-ulose 6-phosphate (R05338, EC 4.1.2.43). Catalysed by bifunctional enzyme Fae/Hps: AArcS_1663.
L-Serine => 5,10-Methylenetetrahydromethanopterin. L-Serine + 5,6,7,8-Tetrahydromethanopterin <=> 5,10-Methylenetetrahydromethanopterin + Glycine + H2O (R09099, EC 2.1.2.1). Catalysed by glycine hydroxymethyltransferase: glyA.
2-Phospho-D-glycerate <=> 3-Phospho-D-glycerate (R01518, EC 5.4.2.12). Catalysed by 2,3-bisphosphoglycerate-independent phosphoglycerate mutase: gpmI (AArcS_2847).
Phosphoenolpyruvate => Enolpyruvoyl-2-diphospho-5'-guanosine. Phosphoenolpyruvate + GTP <=> Enolpyruvoyl-2-diphospho-5'-guanosine + Diphosphate (R12646, EC 2.7.7.105). Catalysed by 2-phospho-L-lactate/phosphoenolpyruvate guanylyltransferase: AArcS_2544.
Enolpyruvoyl-2-diphospho-5'-guanosine + 7,8-Didemethyl-8-hydroxy-5-deazariboflavin => Dehydro coenzyme F420-0. Enolpyruvoyl-2-diphospho-5'-guanosine + 7,8-Didemethyl-8-hydroxy-5-deazariboflavin <=> GMP + Dehydro coenzyme F420-0 (R12648, EC 2.7.8.28). Catalysed by LPPG:FO 2-phospho-L-lactate transferase: cofD.
Formate => CO2. Formate + Coenzyme F420 <=> CO2 + Reduced coenzyme F420 (R10797, EC 1.17.98.3). Catalysed by formate dehydrogenase (coenzyme F420) alpha subunit: yjgC.
Acetyl-CoA => Pyruvate. 2 Reduced ferredoxin + Acetyl-CoA + CO2 + 2 H+ <=> 2 Oxidized ferredoxin + Pyruvate + CoA (R01196, EC 1.2.7.1). Catalysed by pyruvate ferredoxin oxidoreductase alpha subunit: porA (AArcS_1987); pyruvate ferredoxin oxidoreductase beta subunit: porB (AArcS_1988).
Pyruvate => Phosphoenolpyruvate. ATP + Pyruvate + H2O <=> AMP + Phosphoenolpyruvate + Orthophosphate (R00199, EC 2.7.9.2). Catalysed by pyruvate, water dikinase: ppsA (AArcS_2045).
Coenzyme F420 => Reduced coenzyme F420. Coenzyme F420 + Hydrogen <=> Reduced coenzyme F420 (R03025, EC 1.12.98.1). Catalysed by coenzyme F420 hydrogenase subunit beta: frhB (AArcS_2106).
Formaldehyde => Formate. Formaldehyde + NAD+ + H2O <=> Formate + NADH + H+ (R00604, EC 1.2.1.46). Catalysed by glutathione-independent formaldehyde dehydrogenase: tdh2 (AArcS_1773).
5,6,7,8-Tetrahydromethanopterin + Formaldehyde => 5,10-Methylenetetrahydromethanopterin. 5,6,7,8-Tetrahydromethanopterin + Formaldehyde <=> 5,10-Methylenetetrahydromethanopterin + H2O (R08058, EC 4.2.1.147). Catalysed by bifunctional enzyme Fae/Hps: AArcS_1663.

## Modules complete in this genome
F420 biosynthesis, archaea (M00378)
